A KEGG organism pathway
Organism: Skermanella mucosa (Prokaryotes > Bacteria > Alphaproteobacteria > Skermanella)
The steps and any description are KEGG's general ones. This genome's genes are matched to them by orthology.

Genes
JL100_001280: 16S ribosomal RNA [K01977]
JL100_002795: 16S ribosomal RNA [K01977]
JL100_004805: 16S ribosomal RNA [K01977]
JL100_007900: 16S ribosomal RNA [K01977]
JL100_016550: 16S ribosomal RNA [K01977]
JL100_021810: 16S ribosomal RNA [K01977]
JL100_034335: 16S ribosomal RNA [K01977]
JL100_001295: 23S ribosomal RNA [K01980]
JL100_002810: 23S ribosomal RNA [K01980]
JL100_004820: 23S ribosomal RNA [K01980]
JL100_007905: 23S ribosomal RNA [K01980]
JL100_016535: 23S ribosomal RNA [K01980]
JL100_021805: 23S ribosomal RNA [K01980]
JL100_034330: 23S ribosomal RNA [K01980]
rrf (JL100_001300): 5S ribosomal RNA [K01985]
rrf (JL100_002815): 5S ribosomal RNA [K01985]
rrf (JL100_004825): 5S ribosomal RNA [K01985]
rrf (JL100_007910): 5S ribosomal RNA [K01985]
rrf (JL100_016530): 5S ribosomal RNA [K01985]
rrf (JL100_021800): 5S ribosomal RNA [K01985]
rrf (JL100_034325): 5S ribosomal RNA [K01985]
rpsA (JL100_021750): 30S ribosomal protein S1 [K02945]
rpsB (JL100_014525): 30S ribosomal protein S2 [K02967]
rpsC (JL100_006090): 30S ribosomal protein S3 [K02982]
rpsD (JL100_012905): 30S ribosomal protein S4 [K02986]
rpsE (JL100_006145): 30S ribosomal protein S5 [K02988]
rpsF (JL100_007505): 30S ribosomal protein S6 [K02990]
rpsG (JL100_006040): 30S ribosomal protein S7 [K02992]
rpsH (JL100_006130): 30S ribosomal protein S8 [K02994]
rpsI (JL100_025595): 30S ribosomal protein S9 [K02996]
rpsJ (JL100_006055): 30S ribosomal protein S10 [K02946]
rpsK (JL100_006175): 30S ribosomal protein S11 [K02948]
rpsL (JL100_006035): 30S ribosomal protein S12 [K02950]
rpsM (JL100_006170): 30S ribosomal protein S13 [K02952]
rpsN (JL100_006125): 30S ribosomal protein S14 [K02954]
rpsO (JL100_028555): 30S ribosomal protein S15 [K02956]
rpsP (JL100_020305): 30S ribosomal protein S16 [K02959]
rpsQ (JL100_006105): 30S ribosomal protein S17 [K02961]
rpsR (JL100_007500): 30S ribosomal protein S18 [K02963]
rpsS (JL100_006080): 30S ribosomal protein S19 [K02965]
rpsT (JL100_029875): 30S ribosomal protein S20 [K02968]
rpsU (JL100_005680): 30S ribosomal protein S21 [K02970]
rplA (JL100_019995): 50S ribosomal protein L1 [K02863]
rplB (JL100_006075): 50S ribosomal protein L2 [K02886]
rplC (JL100_006060): 50S ribosomal protein L3 [K02906]
rplD (JL100_006065): 50S ribosomal protein L4 [K02926]
rplE (JL100_006120): 50S ribosomal protein L5 [K02931]
rplF (JL100_006135): 50S ribosomal protein L6 [K02933]
rplI (JL100_007490): 50S ribosomal protein L9 [K02939]
rplJ (JL100_019990): 50S ribosomal protein L10 [K02864]
rplK (JL100_020000): 50S ribosomal protein L11 [K02867]
rplL (JL100_019985): 50S ribosomal protein L7/L12 [K02935]
rplM (JL100_025590): 50S ribosomal protein L13 [K02871]
rplN (JL100_006110): 50S ribosomal protein L14 [K02874]
rplO (JL100_006155): 50S ribosomal protein L15 [K02876]
rplP (JL100_006095): 50S ribosomal protein L16 [K02878]
rplQ (JL100_006185): 50S ribosomal protein L17 [K02879]
rplR (JL100_006140): 50S ribosomal protein L18 [K02881]
rplS (JL100_020290): 50S ribosomal protein L19 [K02884]
rplT (JL100_025210): 50S ribosomal protein L20 [K02887]
rplU (JL100_023080): 50S ribosomal protein L21 [K02888]
rplV (JL100_006085): 50S ribosomal protein L22 [K02890]
JL100_006070: 50S ribosomal protein L23 [K02892]
rplX (JL100_006115): 50S ribosomal protein L24 [K02895]
JL100_004450: 50S ribosomal protein L25/general stress protein Ctc [K02897]
rpmA (JL100_023085): 50S ribosomal protein L27 [K02899]
rpmB (JL100_021275): 50S ribosomal protein L28 [K02902]
rpmC (JL100_006100): 50S ribosomal protein L29 [K02904]
rpmD (JL100_006150): 50S ribosomal protein L30 [K02907]
rpmE (JL100_020495): 50S ribosomal protein L31 [K02909]
rpmF (JL100_024035): 50S ribosomal protein L32 [K02911]
rpmG (JL100_006885): 50S ribosomal protein L33 [K02913]
rpmH (JL100_023690): 50S ribosomal protein L34 [K02914]
rpmI (JL100_025215): 50S ribosomal protein L35 [K02916]
ykgO (JL100_023370): type B 50S ribosomal protein L36 [K02919]

The pathway described above: Ribosome - Skermanella mucosa
KEGG pathway smuc03010
Class: Genetic Information Processing > Translation
